Coenzyme F420 biosynthesis in Yimella lutea

Class: Cofactor biosynthesis. Proteins placed by automatic annotation (unreviewed entries).

Member: phosphoenolpyruvate guanylyltransferase (EC 2.7.7.105). Genes: fbiD (FB459_2934, A0A542EJ64)
  phosphoenolpyruvate + GTP + H(+) = enolpyruvoyl-2-diphospho-5'-guanosine + diphosphate [RHEA:30519]
